MapMan bin: Redox homeostasis > controlled reactive oxygen generation
Species: Chenopodium quinoa
Database: MapMan bin assignment (PLAZA 5.0)
Identifier: 10.1
Parent bin: Redox homeostasis
Child terms with annotated genes: Redox homeostasis > controlled reactive oxygen generation > NADPH-oxidase (Rboh) (10); Redox homeostasis > controlled reactive oxygen generation > xanthine dehydrogenase (3)

Redox homeostasis > controlled reactive oxygen generation > NADPH-oxidase (Rboh) (10):
AUR62010765, LOC110722611, LOC110684150, AUR62005194, LOC110700700, LOC110736865, LOC110715711, LOC110688503, AUR62021563, LOC110721829

Redox homeostasis > controlled reactive oxygen generation > xanthine dehydrogenase (3):
- AUR62019284
- AUR62019282
- LOC110736203 (xanthine dehydrogenase 1-like)
